Photosynthesis > photophosphorylation > photosystem I > PS-I complex > apoprotein component PsaB
Solanum lycopersicum, MapMan bin assignment (PLAZA 5.0)

Identifier: 1.1.4.2.2
Parent bin: Photosynthesis > photophosphorylation > photosystem I > PS-I complex

Genes assigned to this bin (3):
- Solyc00g500208.1
- Solyc00g500056.1
- Solyc00g500138.1
